# Galactose metabolism - Winogradskyella sp. PG-2
KEGG pathway win00052
Organism: Winogradskyella sp. PG-2 (Prokaryotes > Bacteria > Bacteroidota > Winogradskyella)
Derived from the reference map by orthology, which does not show that the pathway is active here.
Class: Metabolism > Carbohydrate metabolism

## Galactose degradation, Leloir pathway, galactose => alpha-D-glucose-1P (module M00632, partly present)
1. D-Galactose => alpha-D-Galactose. Reaction R10619. No gene is listed for this step.
2. alpha-D-Galactose => alpha-D-Galactose 1-phosphate. ATP + alpha-D-Galactose <=> ADP + alpha-D-Galactose 1-phosphate (R01092, EC 2.7.1.6). Catalysed by galactokinase: WPG_2633.
3. alpha-D-Galactose 1-phosphate + UDP-glucose <=> UDP-alpha-D-galactose + D-Glucose 1-phosphate. Reaction R00955. No gene is listed for this step.
4. UDP-alpha-D-galactose <=> UDP-glucose. UDP-glucose <=> UDP-alpha-D-galactose (R00291, EC 5.1.3.2). Catalysed by UDP-glucose 4-epimerase: WPG_0178, WPG_0780, WPG_0816.

## Further reactions
D-Tagatose 6-phosphate <=> D-Tagatose 1,6-bisphosphate. D-Tagatose 6-phosphate + ATP <=> D-Tagatose 1,6-bisphosphate + ADP (R03236, EC 2.7.1.11). Catalysed by 6-phosphofructokinase 1: WPG_3305.
D-Tagatose 6-phosphate <=> D-Tagatose 1,6-bisphosphate. CTP + D-Tagatose 6-phosphate <=> CDP + D-Tagatose 1,6-bisphosphate (R03237, EC 2.7.1.11). Catalysed by 6-phosphofructokinase 1: WPG_3305.
D-Tagatose 6-phosphate <=> D-Tagatose 1,6-bisphosphate. UTP + D-Tagatose 6-phosphate <=> UDP + D-Tagatose 1,6-bisphosphate (R03238, EC 2.7.1.11). Catalysed by 6-phosphofructokinase 1: WPG_3305.
D-Tagatose 6-phosphate <=> D-Tagatose 1,6-bisphosphate. ITP + D-Tagatose 6-phosphate <=> IDP + D-Tagatose 1,6-bisphosphate (R03239, EC 2.7.1.11). Catalysed by 6-phosphofructokinase 1: WPG_3305.
Sucrose => D-Glucose + D-Fructose. Sucrose + H2O <=> D-Fructose + D-Glucose (R00801, EC 3.2.1.10, 3.2.1.20). Catalysed by oligo-1,6-glucosidase: WPG_1904; alpha-glucosidase: WPG_2896.
D-Glucose 1-phosphate <=> alpha-D-Glucose 6-phosphate (R00959, EC 5.4.2.2). Catalysed by phosphoglucomutase: WPG_2583.
